# Protein homeostasis

Organism: Schrenkiella parvula
Source: MapMan bin assignment (PLAZA 5.0)

Protein homeostasis > protein quality control (112):
- Sp1g24410
- Sp7g22160
- Sp7g04400
- Sp6g33780
- Sp4g04120
- Sp3g15950
- Sp3g33770
- Sp4g26730
- Sp3g11680
- Sp3g12080
- Sp1g10270
- Sp1g26840
- Sp1g07090
- Sp2g02780
- Sp3g07390
- Sp6g23760
- Sp3g07820
- Sp6g40290
- Sp6g23130
- Sp4g00670
- Sp4g10820
- Sp2g12310
- Sp6g14320
- Sp4g15510
- Sp2g18480
- Sp1g40490
- Sp5g29430
- Sp1g18750
- Sp6g40020
- Sp5g17220
- Sp6g39560
- Sp5g32180
- Sp2g24990
- Sp7g25650
- Sp5g08580
- Sp1g23770
- Sp5g14020
- Sp1g40060
- Sp4g12220
- Sp5g10490
- Sp7g20020
- Sp3g07300
- Sp2g25280
- Sp1g07820
- Sp6g13600
- Sp5g31850
- Sp2g05640
- Sp5g26380
- Sp7g24520
- Sp6g18300
- Sp1g20540
- Sp6g36800
- Sp2g06520
- Sp7g21490
- Sp6g35680
- Sp3g07730
- Sp2g08500
- Sp1g39110
- Sp7g24760
- Sp6g40010
- Sp7g35910
- Sp5g28200
- Sp6g07200
- Sp2g22010
- Sp6g02360
- Sp1g25880
- Sp1g28790
- Sp1g08950
- Sp7g36670
- Sp6g25550
- Sp6g17850
- Sp1g20230
- Sp5g12610
- Sp6g16620
- Sp7g15270
- Sp5g10290
- Sp5g15400
- Sp1g22430
- Sp1g01870
- Sp3g10580
- Sp3g02750
- Sp6g14810
- Sp5g00900
- Sp6g30150
- Sp6g35540
- Sp6g06980
- Sp7g26450
- Sp3g21970
- Sp7g22280
- Sp7g35550
- Sp3g06700
- Sp6g17130
- Sp2g14740
- Sp5g26080
- Sp1g13370
- Sp3g32680
- Sp2g04820
- Sp1g15970
- Sp5g35800
- Sp6g21390
- Sp6g31570
- Sp3g09680
- Sp1g31140
- Sp7g23220
- Sp6g40700
- Sp1g14350
- Sp6g26510
- Sp4g01390
- Sp1g41100
- Sp6g06190
- Sp3g10720
- Sp4g14520

Protein homeostasis > ubiquitin-proteasome system (651):
Sp4g02070, Sp6g03040, Sp4g28310, Sp4g11890, Sp5g24390, Sp6g14370, Sp2g30080, Sp1g19280, Sp5g13550, Sp1g39640, Sp5g33040, Sp6g18000, Sp7g04090, Sp5g23190, Sp5g27380, Sp4g24030, Sp3g20050, Sp5g32590, Sp7g29150, Sp7g12440, Sp3g15220, Sp6g29780, Sp5g01650, Sp3g05130, Sp4g27740,
Sp6g00370, Sp7g16200, Sp3g15400, Sp2g29420, Sp5g33240, Sp3g16860, Sp4g20350, Sp6g19940, Sp3g14440, Sp4g13970, Sp1g02000, Sp4g03620, Sp5g30590, Sp1g39770, Sp1g03710, Sp1g20720, Sp5g17200, Sp2g10310, Sp3g25200, Sp3g04370, Sp4g18660, Sp6g25620, Sp5g30120, Sp6g12760, Sp6g24390,
Sp1g03660, Sp1g35760, Sp6g20490, Sp2g13185, Sp1g04220, Sp6g05200, Sp6g37190, Sp6g25300, Sp1g23790, Sp6g09480, Sp3g13270, Sp5g15410, Sp4g01360, Sp4g11660, Sp1g36100, Sp7g22560, Sp7g12930, Sp6g21870, Sp7g22980, Sp7g34510, Sp2g25730, Sp3g09540, Sp2g16830, Sp1g23240, Sp4g28020,
Sp1g17970, Sp4g24250, Sp2g27830, Sp6g33750, Sp1g15230, Sp1g37520, Sp1g20480, Sp2g16470, Sp4g08260, Sp2g20640, Sp4g16350, Sp2g30060, Sp5g07090, Sp6g15450, Sp2g14120, Sp6g07260, Sp2g00230, Sp1g39290, Sp4g03050, Sp7g27210, Sp6g23520, Sp3g33570, Sp7g08300, Sp5g16000, Sp3g06030,
Sp5g15060, Sp6g37090, Sp1g28370, Sp1g04910, Sp6g19430, Sp4g11670, Sp7g01890, Sp6g25390, Sp7g37150, Sp4g07320, Sp1g28560, Sp4g23470, Sp5g33520, Sp4g15930, Sp6g28640, Sp5g34720, Sp6g17820, Sp1g25080, Sp3g05090, Sp4g27030, Sp7g19180, Sp6g38500, Sp2g16630, Sp6g04940, Sp3g00010,
Sp3g32590, Sp3g30310, Sp1g25290, Sp5g06085, Sp7g37300, Sp4g24510, Sp2g29210, Sp6g35620, Sp7g16650, Sp1g15410, Sp1g40310, Sp3g33900, Sp6g20970, Sp3g29940, Sp2g11030, Sp5g04690, Sp2g26290, Sp6g04120, Sp5g04180, Sp5g10960, Sp7g24300, Sp5g22120, Sp5g02240, Sp2g13790, Sp7g28550,
Sp3g08110, Sp1g41460, Sp7g23250, Sp5g04850, Sp1g30230, Sp1g41140, Sp6g36400, Sp7g33620, Sp6g40980, SpUn0010_0020, Sp7g00550, Sp7g04030, Sp5g00520, Sp7g13390, Sp5g15220, Sp1g11720, Sp6g03930, Sp6g03670, Sp7g36490, Sp6g40140, Sp2g29320, Sp6g04680, Sp7g33260, Sp4g23160, Sp1g38350,
Sp1g33870, Sp7g26870, Sp5g15170, Sp6g12720, Sp7g33710, Sp3g08170, Sp7g29630, Sp1g26810, Sp2g00790, Sp5g12510, Sp6g08430, Sp2g28000, Sp1g01970, Sp6g18170, Sp7g13200, Sp4g20060, Sp6g26620, Sp7g34460, Sp5g13690, Sp4g08320, Sp1g02370, Sp2g12740, Sp2g28530, Sp4g02200, Sp6g06860,
Sp6g34140, Sp1g21990, Sp3g06300, Sp4g26480, Sp1g38040, Sp3g17930, Sp7g28520, Sp5g28730, Sp2g07780, Sp5g25840, Sp7g35270, Sp1g36680, Sp6g31880, Sp6g13610, Sp3g10120, Sp4g08280, Sp1g40600, Sp5g15870, Sp5g01580, Sp5g29530, Sp1g15270, Sp5g09230, Sp1g41210, Sp4g00460, Sp5g04680,
Sp7g24800, Sp5g32880, Sp6g00950, Sp4g19460, Sp6g34330, Sp6g39520, Sp3g05240, Sp1g34650, Sp6g21250, Sp5g01980, Sp6g23910, Sp6g33080, Sp7g14290, Sp1g21160, Sp5g06270, Sp5g00580, Sp2g14350, Sp4g02720, Sp3g17020, SpUn0007_0070, Sp7g24340, Sp7g28530, Sp6g38950, Sp2g11070, Sp5g13940,
Sp7g26990, Sp7g14760, Sp3g12690, Sp5g08430, Sp2g00510, Sp3g16960, Sp5g21600, Sp7g25410, Sp5g19570, Sp7g00370, Sp6g36370, Sp7g31300, Sp4g17880, Sp4g22110, Sp1g37170, Sp4g00630, Sp6g17100, Sp1g18960, Sp2g06360, Sp2g12120, Sp3g05860, Sp7g32910, Sp6g05790, Sp6g18130, Sp6g15040,
Sp4g06090, Sp1g11955, Sp7g26440, Sp6g08200, Sp2g29500, Sp5g13670, Sp4g22790, Sp1g04510, Sp2g08300, Sp4g15130, Sp4g09300, Sp3g30810, Sp6g39490, Sp1g10550, Sp5g14140, Sp1g30080, Sp2g22580, Sp2g19200, Sp6g00030, Sp2g08740, Sp4g29500, Sp7g16180, Sp2g26610, Sp6g37750, Sp4g12690,
Sp1g16440, Sp1g14430, Sp3g19320, Sp6g02480, Sp3g17970, Sp5g26420, Sp2g27720, Sp2g03160, Sp1g40910, Sp5g01820, Sp4g18220, Sp1g33980, Sp1g12610, Sp1g04710, Sp1g11610, Sp4g28090, Sp2g07450, Sp5g22810, Sp5g13750, Sp5g14610, Sp2g26300, Sp1g07140, Sp2g26050, Sp7g34200, Sp2g17850,
Sp1g19340, Sp1g38010, Sp4g21980, Sp1g18480, Sp7g34070, Sp5g07350, Sp2g14000, Sp7g03580, Sp1g40270, Sp6g07220, Sp5g31570, Sp3g08100, SpUn0912_0010, Sp2g07750, Sp1g20010, Sp6g05210, Sp1g24310, Sp5g30000, SpUn0010_0080, Sp5g14600, Sp3g29980, Sp6g06310, Sp5g21605, Sp1g37130, Sp6g20280,
Sp3g29350, Sp6g06710, Sp7g03220, Sp6g05220, Sp7g19980, Sp2g05780, Sp7g27770, Sp3g18670, Sp4g27830, Sp5g01130, Sp4g28220, Sp3g01570, Sp5g07650, Sp6g39540, Sp7g21970, Sp7g11930, Sp4g29890, Sp3g32580, Sp6g22150, Sp3g30510, Sp4g18180, Sp1g21950, Sp6g32670, Sp4g17530, Sp4g17280,
SpUn0106_0010, Sp1g19720, Sp5g02430, SpUn0889_0010, Sp5g09850, Sp6g05180, Sp1g09220, Sp1g21260, Sp5g28950, Sp4g15070, Sp7g02740, Sp6g40800, Sp5g31540, Sp5g00470, Sp3g20940, Sp6g01960, Sp7g01700, Sp4g18730, Sp5g03000, Sp3g11060, SpUn0013_0100, Sp6g19570, Sp2g29280, Sp3g13360, Sp3g14990,
Sp3g01090, Sp3g04050, Sp7g25850, Sp2g25640, SpUn0331_0010, Sp7g30370, Sp6g29600, Sp2g23650, Sp5g12120, Sp3g19940, Sp1g17210, Sp7g32160, Sp6g27850, Sp3g16850, Sp1g04030, Sp1g12540, Sp4g04580, Sp2g11480, Sp5g34260, Sp3g10070, Sp6g28950, Sp2g16100, Sp1g18520, Sp5g00830, Sp3g07130,
SpUn0027_0020, Sp5g24910, Sp1g09480, Sp3g24290, Sp5g04880, Sp4g26490, Sp7g15740, Sp7g06040, SpUn0101_0020, Sp4g17560, Sp4g29640, Sp7g16770, Sp2g27040, Sp6g28660, Sp3g09520, Sp4g24810, Sp7g31770, Sp3g16770, Sp5g14330, Sp7g18240, Sp1g38200, Sp5g05980, Sp1g24090, Sp6g39410, Sp1g41340,
Sp4g14160, Sp1g28150, Sp1g20000, Sp2g29170, Sp5g27310, Sp1g04720, Sp1g26020, Sp5g02190, Sp2g29550, Sp1g28520, Sp6g21820, Sp1g16030, Sp2g10510, Sp2g01410, Sp3g31140, Sp6g19420, Sp7g00460, Sp7g29310, Sp7g35980, Sp1g16220, Sp7g05350, Sp5g15900, Sp7g00600, Sp6g33070, Sp7g04010,
Sp5g07800, Sp4g22030, Sp4g04530, Sp7g20310, Sp6g13010, Sp5g23070, Sp3g11620, Sp4g23240, Sp6g36260, Sp3g00400, Sp1g19990, Sp6g08410, Sp2g13870, Sp3g00440, Sp3g27980, Sp6g39400, Sp6g04950, Sp2g14110, Sp6g04670, Sp7g25920, Sp1g33740, Sp1g07860, Sp4g15110, Sp3g18410, Sp5g01940,
Sp1g08320, Sp6g04570, Sp1g03170, Sp7g18300, Sp2g30550, Sp7g04040, Sp1g34260, Sp2g00850, Sp6g03530, Sp6g25195, Sp3g12630, Sp4g14780, Sp5g12280, Sp5g20190, Sp5g22540, Sp5g29570, Sp7g24540, Sp7g13580, Sp1g40340, Sp6g19650, Sp2g28280, Sp1g12770, Sp7g14470, Sp7g01980, Sp5g34430,
Sp1g20380, Sp5g03170, Sp1g01610, Sp7g15660, Sp3g32140, Sp3g05160, Sp7g02150, Sp6g10940, Sp1g19320, Sp1g23440, Sp5g02050, Sp7g29480, Sp5g34160, Sp3g27200, Sp1g34380, Sp2g21020, Sp7g16940, Sp3g12540, Sp5g33880, Sp7g22920, Sp4g15310, Sp6g28690, Sp2g19920, Sp5g09110, Sp5g01810,
Sp3g28780, Sp2g07690, Sp5g24080, Sp5g20610, Sp3g06310, Sp7g31340, Sp7g22810, Sp2g26750, Sp5g09750, Sp2g04480, Sp5g35410, Sp2g09880, Sp2g19870, Sp7g35780, Sp1g00180, Sp3g20390, Sp5g27290, Sp3g22540, Sp5g15910, Sp1g14620, Sp2g30610, Sp5g08930, Sp6g28420, Sp3g21600, Sp3g17860,
Sp5g31070, Sp6g15280, Sp4g28380, Sp4g18160, Sp5g12030, Sp3g02710, Sp7g37170, Sp1g11320, Sp3g02530, Sp4g24520, Sp2g04460, Sp6g08650, Sp4g17640, Sp1g36050, Sp5g26190, Sp6g37120, Sp4g10760, Sp1g07530, Sp4g24260, Sp7g00980, Sp1g19980, Sp1g35770, Sp6g08420, Sp3g11760, Sp7g33070,
Sp6g33510, Sp2g15490, Sp6g39710, Sp6g05700, Sp6g32550, Sp1g23360, Sp3g17440, Sp6g14380, Sp3g04390, Sp5g07940, Sp1g33830, Sp7g31810, Sp6g23160, Sp4g17270, Sp1g09210, Sp3g10920, Sp6g22000, Sp2g19110, Sp5g32170, Sp1g17180, Sp3g13540, Sp6g09470, Sp6g32800, Sp7g26230, Sp3g32100,
Sp1g15030, Sp7g00080, Sp5g35210, Sp5g31110, Sp7g35520, Sp3g11470, Sp3g33820, Sp6g06090, Sp6g04210, Sp1g36090, Sp7g01280, Sp1g00680, Sp2g03320, Sp1g27180, Sp3g33350, Sp4g10140, Sp1g28930, Sp7g02610, Sp2g30530, Sp3g01870, Sp7g28760, Sp7g26330, SpUn0024_0110, Sp2g07720, Sp7g36910,
Sp7g28280

Protein homeostasis > autophagy (56):
Sp2g10820, Sp3g24090, Sp6g16670, Sp4g15100, Sp6g26940, Sp1g15860, Sp6g12330, Sp3g13860, Sp2g29730, Sp3g16840, Sp6g05690, Sp7g12380, Sp3g12220, Sp5g28090, Sp3g06430, Sp5g01390, Sp2g08380, Sp4g23130, Sp5g08470, Sp5g02600, Sp6g04260, Sp4g13740, Sp5g33060, Sp5g01680, Sp7g20170,
Sp4g26220, Sp7g28400, Sp4g13600, SpUn0031_0100, Sp1g02380, Sp3g17260, Sp6g35250, Sp7g22680, Sp1g12920, Sp5g00750, Sp4g27220, Sp6g00430, Sp7g12210, Sp2g24700, Sp5g03230, Sp2g02520, Sp4g22650, Sp6g09330, Sp7g12240, Sp7g28660, Sp7g27250, Sp6g37690, Sp3g05340, Sp7g15090, Sp1g03110,
Sp5g12520, Sp4g28050, Sp6g00740, Sp2g04240, Sp5g06070, SpUN0002_0210

Protein homeostasis > proteolysis (357):
Sp1g00410, Sp1g00990, Sp1g01380, Sp1g01580, Sp1g02220, Sp1g02230, Sp1g02930, Sp1g04660, Sp1g05190, Sp1g05610, Sp1g06240, Sp1g06860, Sp1g08340, Sp1g08480, Sp1g09770, Sp1g10360, Sp1g10560, Sp1g11010, Sp1g11310, Sp1g11780, Sp1g13390, Sp1g15940, Sp1g16570, Sp1g16630, Sp1g17580,
Sp1g17940, Sp1g18550, Sp1g20870, Sp1g21470, Sp1g22700, Sp1g22950, Sp1g24300, Sp1g24540, Sp1g25020, Sp1g25030, Sp1g25040, Sp1g26500, Sp1g26630, Sp1g27250, Sp1g28020, Sp1g28050, Sp1g28770, Sp1g29950, Sp1g30100, Sp1g32080, Sp1g32890, Sp1g33420, Sp1g33520, Sp1g34270, Sp1g34700,
Sp1g34740, Sp1g35960, Sp1g36820, Sp1g38410, Sp1g39140, Sp1g41030, Sp2g00910, Sp2g01460, Sp2g01930, Sp2g02260, Sp2g02340, Sp2g03370, Sp2g03380, Sp2g04640, Sp2g05940, Sp2g06010, Sp2g07000, Sp2g07820, Sp2g07890, Sp2g08390, Sp2g08400, Sp2g09320, Sp2g09940, Sp2g10200, Sp2g10340,
Sp2g10530, Sp2g10540, Sp2g10810, Sp2g11850, Sp2g12050, Sp2g12280, Sp2g12510, Sp2g14130, Sp2g14310, Sp2g14960, Sp2g14990, Sp2g16240, Sp2g16430, Sp2g16970, Sp2g18780, Sp2g20820, Sp2g21140, Sp2g21890, Sp2g22360, Sp2g22630, Sp2g23930, Sp2g28710, Sp2g28860, Sp2g29300, Sp2g29590,
Sp2g30790, Sp3g01170, Sp3g01770, Sp3g01910, Sp3g02390, Sp3g06030, Sp3g06860, Sp3g06900, Sp3g08690, Sp3g08720, Sp3g10450, Sp3g10620, Sp3g10860, Sp3g12310, Sp3g12530, Sp3g15380, Sp3g15750, Sp3g16580, Sp3g17450, Sp3g17460, Sp3g17470, Sp3g18050, Sp3g18240, Sp3g22960, Sp3g23100,
Sp3g24330, Sp3g26590, Sp3g30070, Sp3g31170, Sp3g31510, Sp3g32560, Sp4g00600, Sp4g01860, Sp4g01870, Sp4g01990, Sp4g02000, Sp4g02020, Sp4g02040, Sp4g02060, Sp4g02840, Sp4g02880, Sp4g02910, Sp4g02920, Sp4g03140, Sp4g03280, Sp4g04200, Sp4g05420, Sp4g05830, Sp4g06130, Sp4g06590,
Sp4g09960, Sp4g10200, Sp4g10740, Sp4g11030, Sp4g11310, Sp4g11860, Sp4g11900, Sp4g13440, Sp4g14360, Sp4g15870, Sp4g16430, Sp4g17790, Sp4g17850, Sp4g18030, Sp4g18040, Sp4g18940, Sp4g21250, Sp4g21970, Sp4g22130, Sp4g23200, Sp4g23360, Sp4g23460, Sp4g24050, Sp4g25110, Sp4g26260,
Sp4g27100, Sp4g27270, Sp4g29330, Sp4g29860, Sp5g00080, Sp5g01550, Sp5g03190, Sp5g03640, Sp5g03910, Sp5g04420, Sp5g05130, Sp5g05830, Sp5g06940, Sp5g07480, Sp5g07730, Sp5g08010, Sp5g08600, Sp5g09800, Sp5g10270, Sp5g10870, Sp5g10880, Sp5g10890, Sp5g12060, Sp5g12080, Sp5g12130,
Sp5g12140, Sp5g12730, Sp5g13180, Sp5g14670, Sp5g14890, Sp5g16250, Sp5g17010, Sp5g18810, Sp5g19920, Sp5g20580, Sp5g21240, Sp5g21270, Sp5g21280, Sp5g21610, Sp5g22350, Sp5g22680, Sp5g22720, Sp5g23760, Sp5g25290, Sp5g26720, Sp5g27360, Sp5g28230, Sp5g28240, Sp5g28260, Sp5g29190,
Sp5g30610, Sp5g32640, Sp5g33030, Sp5g34780, Sp5g35060, Sp6g00310, Sp6g00820, Sp6g01520, Sp6g04440, Sp6g05440, Sp6g06115, Sp6g06120, Sp6g06870, Sp6g11300, Sp6g12360, Sp6g12510, Sp6g13090, Sp6g13260, Sp6g13730, Sp6g13950, Sp6g13960, Sp6g13970, Sp6g15350, Sp6g15500, Sp6g16170,
Sp6g18430, Sp6g18480, Sp6g20510, Sp6g20570, Sp6g20800, Sp6g20870, Sp6g20880, Sp6g20890, Sp6g21490, Sp6g21960, Sp6g22300, Sp6g22420, Sp6g22430, Sp6g22550, Sp6g22560, Sp6g22570, Sp6g24650, Sp6g24730, Sp6g25240, Sp6g25260, Sp6g25270, Sp6g27520, Sp6g27530, Sp6g30500, Sp6g31170,
Sp6g31490, Sp6g31650, Sp6g32690, Sp6g32890, Sp6g33320, Sp6g33740, Sp6g34700, Sp6g35640, Sp6g35850, Sp6g38110, Sp6g39130, Sp6g40250, Sp7g01130, Sp7g01770, Sp7g01830, Sp7g02240, Sp7g03560, Sp7g04610, Sp7g05540, Sp7g05910, Sp7g07600, Sp7g08250, Sp7g08320, Sp7g09690, Sp7g14150,
Sp7g14310, Sp7g14700, Sp7g15050, Sp7g15170, Sp7g15260, Sp7g15700, Sp7g16680, Sp7g17150, Sp7g18790, Sp7g18940, Sp7g19400, Sp7g19410, Sp7g19750, Sp7g21060, Sp7g21150, Sp7g23390, Sp7g23700, Sp7g23720, Sp7g27120, Sp7g27130, Sp7g27140, Sp7g27820, Sp7g27830, Sp7g28420, Sp7g28430,
Sp7g28480, Sp7g28680, Sp7g28790, Sp7g29770, Sp7g30720, Sp7g30840, Sp7g31220, Sp7g32740, Sp7g33140, Sp7g33660, Sp7g33940, Sp7g34720, Sp7g34890, Sp7g36240, Sp7g36250, Sp7g36740, SpUn0015_0150, SpUn0022_0010, SpUn0026_0070, SpUn0029_0030, SpUn0031_0050, SpUn0042_0020, SpUn0050_0010, SpUn0059_0020, SpUn0092_0040,
SpUn0191_0010, SpUn0237_0010, SpUn0245_0010, SpUn0301_0010, SpUn0582_0010, SpUn0582_0020, SpUn1030_0010

Protein homeostasis > protein repair (2):
Sp6g12340 Sp5g13720

Identifier: 19
Child terms with annotated genes: Protein homeostasis > protein quality control (112); Protein homeostasis > ubiquitin-proteasome system (651); Protein homeostasis > autophagy (56); Protein homeostasis > proteolysis (357); Protein homeostasis > protein repair (2)
